Organism: Chelydra serpentina. Proteins placed by automatic annotation (unreviewed entries).

Sub-pathway: acetoacetate and fumarate from L-phenylalanine
Step 1 of 6: phenylalanine 4-monooxygenase (EC 1.14.16.1). Genes: ENSCSRG00000002547.1 (A0A8C3RRX4)
  (6R)-L-erythro-5,6,7,8-tetrahydrobiopterin + L-phenylalanine + O2 = (4aS,6R)-4a-hydroxy-L-erythro-5,6,7,8-tetrahydrobiopterin + L-tyrosine [RHEA:20273]
Step 2 of 6: tyrosine transaminase (EC 2.6.1.5); aromatic-amino-acid transaminase (EC 2.6.1.57). Genes: ENSCSRG00000000447.1 (A0A8C3RK94)
  L-tyrosine + 2-oxoglutarate = 3-(4-hydroxyphenyl)pyruvate + L-glutamate [RHEA:15093]
Step 4 of 6: homogentisate 1,2-dioxygenase (EC 1.13.11.5). Genes: ENSCSRG00000007344.1 (A0A8C3S5B4)
  homogentisate + O2 = 4-maleylacetoacetate + H(+) [RHEA:15449]
Step 5 of 6: maleylacetoacetate isomerase (EC 5.2.1.2); glutathione transferase (EC 2.5.1.18). Genes: ENSCSRG00000001633.1 (A0A8C3RML4)
  4-maleylacetoacetate = 4-fumarylacetoacetate [RHEA:14817]
  RX + glutathione = an S-substituted glutathione + a halide anion + H(+) [RHEA:16437]
Step 6 of 6: fumarylacetoacetase (EC 3.7.1.2). Genes: ENSCSRG00000000502.1 (A0A8C3RKE5)
  4-fumarylacetoacetate + H2O = acetoacetate + fumarate + H(+) [RHEA:10244]

Not placed at a step:
Other members. Genes: TAT (G0U57_014158, A0A8T1TI62)

Pathway: L-phenylalanine degradation (amino-acid degradation) in Chelydra serpentina.
